Pathway: Aminoacyl-tRNA biosynthesis - Alteromonas mediterranea U8
KEGG pathway amao00970
Organism: Alteromonas mediterranea U8 (Prokaryotes > Bacteria > other Gammaproteobacteria > Alteromonas)
Genes are placed on KEGG's reference pathway by orthology. The organism may not use every step.
Class: Genetic Information Processing > Translation

Reactions:
  L-Tyrosine => L-Tyrosyl-tRNA(Tyr). ATP + L-Tyrosine + tRNA(Tyr) <=> AMP + Diphosphate + L-Tyrosyl-tRNA(Tyr) (R02918, EC 6.1.1.1). Catalysed by tyrosyl-tRNA synthetase: I634_15295.
  L-Alanine => L-Alanyl-tRNA. ATP + L-Alanine + tRNA(Ala) <=> AMP + Diphosphate + L-Alanyl-tRNA (R03038, EC 6.1.1.7). Catalysed by alanyl-tRNA synthetase: I634_05575.
  L-Arginine => L-Arginyl-tRNA(Arg). ATP + L-Arginine + tRNA(Arg) <=> AMP + Diphosphate + L-Arginyl-tRNA(Arg) (R03646, EC 6.1.1.19). Catalysed by arginyl-tRNA synthetase: argS (I634_05870).
  L-Asparagine => L-Asparaginyl-tRNA(Asn). ATP + L-Asparagine + tRNA(Asn) <=> AMP + Diphosphate + L-Asparaginyl-tRNA(Asn) (R03648, EC 6.1.1.22). Catalysed by asparaginyl-tRNA synthetase: asnC (I634_06785).
  L-Cysteine => L-Cysteinyl-tRNA(Cys). ATP + L-Cysteine + tRNA(Cys) <=> AMP + Diphosphate + L-Cysteinyl-tRNA(Cys) (R03650, EC 6.1.1.16). Catalysed by cysteinyl-tRNA synthetase: cysS (I634_12020).
  L-Glutamine => Glutaminyl-tRNA. ATP + L-Glutamine + tRNA(Gln) <=> AMP + Diphosphate + Glutaminyl-tRNA (R03652, EC 6.1.1.18). Catalysed by glutaminyl-tRNA synthetase: I634_09670.
  Glycine => Glycyl-tRNA(Gly). ATP + Glycine + tRNA(Gly) <=> AMP + Diphosphate + Glycyl-tRNA(Gly) (R03654, EC 6.1.1.14). Catalysed by glycyl-tRNA synthetase alpha chain: glyQ (I634_00035); glycyl-tRNA synthetase beta chain: glyS (I634_00030).
  L-Histidine => L-Histidyl-tRNA(His). ATP + L-Histidine + tRNA(His) <=> AMP + Diphosphate + L-Histidyl-tRNA(His) (R03655, EC 6.1.1.21). Catalysed by histidyl-tRNA synthetase: hisS (I634_13220).
  L-Isoleucine => L-Isoleucyl-tRNA(Ile). ATP + L-Isoleucine + tRNA(Ile) <=> AMP + Diphosphate + L-Isoleucyl-tRNA(Ile) (R03656, EC 6.1.1.5). Catalysed by isoleucyl-tRNA synthetase: ileS (I634_13035).
  L-Leucine => L-Leucyl-tRNA. ATP + L-Leucine + tRNA(Leu) <=> AMP + Diphosphate + L-Leucyl-tRNA (R03657, EC 6.1.1.4). Catalysed by leucyl-tRNA synthetase: leuS (I634_09040).
  L-Lysine => L-Lysyl-tRNA. ATP + L-Lysine + tRNA(Lys) <=> AMP + Diphosphate + L-Lysyl-tRNA (R03658, EC 6.1.1.6). Catalysed by lysyl-tRNA synthetase, class II: lysS (I634_05940).
  L-Methionine => L-Methionyl-tRNA. ATP + L-Methionine + tRNA(Met) <=> AMP + Diphosphate + L-Methionyl-tRNA (R03659, EC 6.1.1.10). Catalysed by methionyl-tRNA synthetase: metG (I634_11975).
  L-Methionyl-tRNA + 10-Formyltetrahydrofolate <=> Tetrahydrofolate + N-Formylmethionyl-tRNA (R03940, EC 2.1.2.9). Catalysed by methionyl-tRNA formyltransferase: I634_00095, I634_01585.
  L-Phenylalanine => L-Phenylalanyl-tRNA(Phe). ATP + L-Phenylalanine + tRNA(Phe) <=> AMP + Diphosphate + L-Phenylalanyl-tRNA(Phe) (R03660, EC 6.1.1.20). Catalysed by phenylalanyl-tRNA synthetase alpha chain: I634_07950; phenylalanyl-tRNA synthetase beta chain: pheT (I634_07955).
  L-Proline => L-Prolyl-tRNA(Pro). ATP + L-Proline + tRNA(Pro) <=> AMP + Diphosphate + L-Prolyl-tRNA(Pro) (R03661, EC 6.1.1.15). Catalysed by prolyl-tRNA synthetase: I634_13145.
  L-Serine => L-Seryl-tRNA(Ser). ATP + L-Serine + tRNA(Ser) <=> AMP + Diphosphate + L-Seryl-tRNA(Ser) (R03662, EC 6.1.1.11). Catalysed by seryl-tRNA synthetase: I634_10605.
  L-Threonine => L-Threonyl-tRNA(Thr). ATP + L-Threonine + tRNA(Thr) <=> AMP + Diphosphate + L-Threonyl-tRNA(Thr) (R03663, EC 6.1.1.3). Catalysed by threonyl-tRNA synthetase: thrS (I634_07810).
  L-Tryptophan => L-Tryptophanyl-tRNA(Trp). ATP + L-Tryptophan + tRNA(Trp) <=> AMP + Diphosphate + L-Tryptophanyl-tRNA(Trp) (R03664, EC 6.1.1.2). Catalysed by tryptophanyl-tRNA synthetase: I634_02480.
  L-Valine => L-Valyl-tRNA(Val). ATP + L-Valine + tRNA(Val) <=> AMP + Diphosphate + L-Valyl-tRNA(Val) (R03665, EC 6.1.1.9). Catalysed by valyl-tRNA synthetase: valS (I634_15505).
  L-Aspartate => L-Aspartyl-tRNA(Asp). tRNA(Asp) + L-Aspartate + ATP <=> L-Aspartyl-tRNA(Asp) + Diphosphate + AMP (R05577, EC 6.1.1.12). Catalysed by aspartyl-tRNA synthetase: aspS (I634_06585).
  L-Glutamate => L-Glutamyl-tRNA(Glu). tRNA(Glu) + L-Glutamate + ATP <=> L-Glutamyl-tRNA(Glu) + Diphosphate + AMP (R05578, EC 6.1.1.17). Catalysed by glutamyl-tRNA synthetase: gltX (I634_06900).
  L-Serine => L-Seryl-tRNA(Sec). ATP + L-Serine + tRNA(Sec) <=> AMP + Diphosphate + L-Seryl-tRNA(Sec) (R08218, EC 6.1.1.11). Catalysed by seryl-tRNA synthetase: I634_10605.

Other genes on the map:
  I634_t19367: tRNA-Ala [K14218]
  I634_t19417: tRNA-Ala [K14218]
  I634_t19491: tRNA-Ala [K14218]
  I634_t19371: tRNA-Arg [K14219]
  I634_t19387: tRNA-Arg [K14219]
  I634_t19391: tRNA-Arg [K14219]
  I634_t19393: tRNA-Ser [K14219]
  I634_t19475: tRNA-Arg [K14219]
  I634_t19397: tRNA-Asn [K14220]
  I634_t19399: tRNA-Asn [K14220]
  I634_t19439: tRNA-Asp [K14221]
  I634_t19441: tRNA-Asp [K14221]
  I634_t19443: tRNA-Asp [K14221]
  I634_t19445: tRNA-Asp [K14221]
  I634_t19453: tRNA-Cys [K14222]
  I634_t19429: tRNA-Gln [K14223]
  I634_t19435: tRNA-Gln [K14223]
  I634_t19419: tRNA-Glu [K14224]
  I634_t19421: tRNA-Glu [K14224]
  I634_t19423: tRNA-Glu [K14224]
  I634_t19381: tRNA-Gly [K14225]
  I634_t19455: tRNA-Gly [K14225]
  I634_t19483: tRNA-Gly [K14225]
  I634_t19467: tRNA-His [K14226]
  I634_t19473: tRNA-His [K14226]
  I634_t19369: tRNA-Ile [K14227]
  I634_t19489: tRNA-Ile [K14227]
  I634_t19431: tRNA-Leu [K14228]
  I634_t19449: tRNA-Leu [K14228]
  I634_t19451: tRNA-Leu [K14228]
  I634_t19465: tRNA-Leu [K14228]
  I634_t19471: tRNA-Leu [K14228]
  I634_t19479: tRNA-Leu [K14228]
  I634_t19401: tRNA-Lys [K14229]
  I634_t19403: tRNA-Lys [K14229]
  I634_t19405: tRNA-Lys [K14229]
  I634_t19385: tRNA-Met [K14230]
  I634_t19427: tRNA-Met [K14230]
  I634_t19447: tRNA-Leu [K14230]
  I634_t19373: tRNA-Phe [K14231]
  I634_t19459: tRNA-Pro [K14232]
  I634_t19463: tRNA-Pro [K14232]
  I634_t19469: tRNA-Pro [K14232]
  I634_t19477: tRNA-Pro [K14232]
  I634_t19389: tRNA-Ser [K14233]
  I634_t19407: tRNA-Ser [K14233]
  I634_t19377: tRNA-Thr [K14234]
  I634_t19383: tRNA-Thr [K14234]
  I634_t19481: tRNA-Thr [K14234]
  I634_t19487: tRNA-Thr [K14234]
  I634_t19395: tRNA-Trp [K14235]
  I634_t19379: tRNA-Tyr [K14236]
  I634_t19485: tRNA-Tyr [K14236]
  I634_t19409: tRNA-Val [K14237]
  I634_t19411: tRNA-Val [K14237]
  I634_t19413: tRNA-Val [K14237]
  I634_t19437: tRNA-Val [K14237]
